TXNDC2: predicted functional interactions
Reactome functional interaction network. Organism: Homo sapiens.

- TXNDC2 has a predicted functional interaction (classifier score) with SLC25A31 (0.88), TXNDC8 (0.91).